A KEGG organism pathway
Organism: Neodiprion lecontei (redheaded pine sawfly) (Eukaryotes > Animals > Insects > Hymenoptera)
The steps and any description are KEGG's general ones. This genome's genes are matched to them by orthology.

Reaction sequence 1
1. Propanoyl-CoA <=> Propenoyl-CoA. Electron-transferring flavoprotein + Propanoyl-CoA <=> Reduced electron-transferring flavoprotein + Propenoyl-CoA (R04432, EC 1.3.8.1). Catalysed by butyryl-CoA dehydrogenase: Arc42 (107227154). Alternatively: Propanoyl-CoA + Oxygen <=> Propenoyl-CoA + Hydrogen peroxide (R12356, EC 1.3.3.6). Catalysed by acyl-CoA oxidase: Acox3 (107217263), ACOX1 (107220381), 107220743.
2. Propenoyl-CoA <=> 3-Hydroxypropionyl-CoA. 3-Hydroxypropionyl-CoA <=> Propenoyl-CoA + H2O (R03045, EC 4.2.1.17). Catalysed by enoyl-CoA hydratase: Echs1 (107225458); enoyl-CoA hydratase / long-chain 3-hydroxyacyl-CoA dehydrogenase: Mtpalpha (107219381).
3. 3-Hydroxypropionyl-CoA => 3-Hydroxypropanoate. 3-Hydroxypropanoate + CoA <=> 3-Hydroxypropionyl-CoA + H2O (R03158, EC 3.1.2.4). Catalysed by 3-hydroxyisobutyryl-CoA hydrolase: Hibch (107224662).
4. 3-Hydroxypropanoate <=> 3-Oxopropanoate. 3-Hydroxypropanoate + NAD+ <=> 3-Oxopropanoate + NADH + H+ (R01608, EC 1.1.1.59). Catalysed by 3-hydroxyisobutyrate/3-hydroxypropionate dehydrogenase: 107218830.
5. 3-Oxopropanoate => Acetyl-CoA. 3-Oxopropanoate + CoA + NAD+ <=> Acetyl-CoA + CO2 + NADH + H+ (R00705, EC 1.2.1.18, 1.2.1.27). Catalysed by malonate-semialdehyde dehydrogenase (acetylating) / methylmalonate-semialdehyde dehydrogenase: 107227592. Alternatively: 3-Oxopropanoate + CoA + NADP+ <=> Acetyl-CoA + CO2 + NADPH + H+ (R00706, EC 1.2.1.18). Catalysed by malonate-semialdehyde dehydrogenase (acetylating) / methylmalonate-semialdehyde dehydrogenase: 107227592.

Further reactions
Propanoyl-CoA <=> Propionyladenylate. Propionyladenylate + CoA <=> AMP + Propanoyl-CoA (R00926, EC 6.2.1.1, 6.2.1.17). Catalysed by acetyl-CoA synthetase: AcCoAS (107220443); propionyl-CoA synthetase: 107220861.
Propionyladenylate <=> Propanoate. ATP + Propanoate <=> Diphosphate + Propionyladenylate (R01354, EC 6.2.1.1, 6.2.1.17). Catalysed by acetyl-CoA synthetase: AcCoAS; propionyl-CoA synthetase: 107220861.
Thiamin diphosphate + 2-Oxobutanoate => 2-(alpha-Hydroxypropyl)thiamine diphosphate. 2-Oxobutanoate + Thiamin diphosphate <=> 2-(alpha-Hydroxypropyl)thiamine diphosphate + CO2 (R10996, EC 1.2.4.4). Catalysed by 2-oxoisovalerate dehydrogenase E1 component subunit alpha: BckdhA (107222655); 2-oxoisovalerate dehydrogenase E1 component subunit beta: BckdhB (107217108).
2-(alpha-Hydroxypropyl)thiamine diphosphate + Enzyme N6-(lipoyl)lysine <=> Enzyme N6-(S-propyldihydrolipoyl)lysine + Thiamin diphosphate (R10997, EC 1.2.4.4). Catalysed by 2-oxoisovalerate dehydrogenase E1 component subunit alpha: BckdhA; 2-oxoisovalerate dehydrogenase E1 component subunit beta: BckdhB.
Enzyme N6-(S-propyldihydrolipoyl)lysine => Enzyme N6-(dihydrolipoyl)lysine + Propanoyl-CoA. Propanoyl-CoA + Enzyme N6-(dihydrolipoyl)lysine <=> CoA + Enzyme N6-(S-propyldihydrolipoyl)lysine (R10998, EC 2.3.1.168). Catalysed by 2-oxoisovalerate dehydrogenase E2 component (dihydrolipoyl transacylase): Dbct (107217581).
Enzyme N6-(dihydrolipoyl)lysine => Enzyme N6-(lipoyl)lysine. Enzyme N6-(dihydrolipoyl)lysine + NAD+ <=> Enzyme N6-(lipoyl)lysine + NADH + H+ (R07618, EC 1.8.1.4). Catalysed by dihydrolipoyl dehydrogenase: 107225672.
beta-Alanine <=> 3-Oxopropanoate. beta-Alanine + 2-Oxoglutarate <=> 3-Oxopropanoate + L-Glutamate (R00908, EC 2.6.1.19). Catalysed by 4-aminobutyrate aminotransferase / (S)-3-amino-2-methylpropionate transaminase: 107221293.
Acetyl-CoA => Malonyl-CoA. ATP + Acetyl-CoA + HCO3- <=> ADP + Orthophosphate + Malonyl-CoA (R00742, EC 6.4.1.2). Catalysed by acetyl-CoA carboxylase / biotin carboxylase 1: ACC (107217669).
Malonyl-CoA => Acetyl-CoA. Malonyl-CoA <=> Acetyl-CoA + CO2 (R00233, EC 4.1.1.9). Catalysed by malonyl-CoA decarboxylase: 107227464.
(S)-Methylmalonate semialdehyde => Propanoyl-CoA. (S)-Methylmalonate semialdehyde + CoA + NAD+ <=> Propanoyl-CoA + CO2 + NADH + H+ (R00935, EC 1.2.1.27). Catalysed by malonate-semialdehyde dehydrogenase (acetylating) / methylmalonate-semialdehyde dehydrogenase: 107227592.
Succinate <=> Succinyl-CoA. GTP + Succinate + CoA <=> GDP + Orthophosphate + Succinyl-CoA (R00432, EC 6.2.1.4). Catalysed by succinyl-CoA synthetase alpha subunit: Scsalpha1 (107218442); succinyl-CoA synthetase beta subunit: ScsbetaG (107217316), 107220401, 107226229.
2-Hydroxybutanoic acid <=> 2-Oxobutanoate. 2-Hydroxybutanoic acid + NAD+ <=> 2-Oxobutanoate + NADH + H+ (R01000, EC 1.1.1.27). Catalysed by L-lactate dehydrogenase: 107218578, 107218579, 107218585, 107226992.

Compounds on the reference map, across all species
Acetyl-CoA; Oxaloacetate; Succinate; Thiamin diphosphate; Malonyl-CoA; Succinyl-CoA; beta-Alanine; Propanoyl-CoA; 2-Oxobutanoate; Glycerone phosphate; Propanoate; (S)-Lactate; 3-Oxopropanoate; (S)-Lactaldehyde; Propanal; Acrylic acid; Methylglyoxal; Propane-1,2-diol; (S)-Methylmalonyl-CoA; Propynoate; Lactoyl-CoA; Propenoyl-CoA; 3-Hydroxypropanoate; (R)-Methylmalonyl-CoA; Methylmalonate; 2-Methylcitrate; beta-Alanyl-CoA; Propanoyl phosphate; (Z)-But-2-ene-1,2,3-tricarboxylate; (2S,3R)-3-Hydroxybutane-1,2,3-tricarboxylate; Hydroxyacetone; 3-Hydroxypropionyl-CoA; Propane-1-ol; Propionyladenylate; 2-Hydroxybutanoic acid; 3-Oxopropionyl-CoA; (S)-Methylmalonate semialdehyde; Enzyme N6-(lipoyl)lysine; Enzyme N6-(dihydrolipoyl)lysine; 2-(alpha-Hydroxypropyl)thiamine diphosphate; Enzyme N6-(S-propyldihydrolipoyl)lysine; 2-Methyl-trans-aconitate

Name of this pathway: Propanoate metabolism - Neodiprion lecontei (redheaded pine sawfly)
KEGG pathway nlo00640
Class: Metabolism > Carbohydrate metabolism

Modules complete in this genome
Malonate semialdehyde pathway, propanoyl-CoA => acetyl-CoA (M00013)

Related pathways
Glycolysis / Gluconeogenesis; Citrate cycle (TCA cycle); Glycine, serine and threonine metabolism; Cysteine and methionine metabolism; Valine, leucine and isoleucine degradation; beta-Alanine metabolism; Pyruvate metabolism; Pantothenate and CoA biosynthesis
